AMP biosynthesis via salvage pathway in Flavobacterium album

Class: Purine metabolism. Proteins placed by automatic annotation (unreviewed entries).

Sub-pathway: AMP from adenine
Step 1 of 1: adenine phosphoribosyltransferase (EC 2.4.2.7). Genes: apt (HYN59_11440, A0A2S1QZK0)
  AMP + diphosphate = 5-phospho-alpha-D-ribose 1-diphosphate + adenine [RHEA:16609]
